# Sulfur metabolism - Sulfuricella denitrificans
KEGG pathway sdr00920
Organism: Sulfuricella denitrificans (Prokaryotes > Bacteria > Betaproteobacteria > Sulfuricella)
Projected from a reference pathway through KEGG orthologs, so not all of it need apply to this organism.
Class: Metabolism > Energy metabolism

Sulfur is an essential element for life and the metabolism of organic sulfur compounds plays an important role in the global sulfur cycle. Sulfur occurs in various oxidation states ranging from +6 in sulfate to -2 in sulfide (H2S). Sulfate reduction can occur in both an energy consuming assimilatory pathway and an energy producing dissimilatory pathway. The assimilatory pathway, which is found in a wide range of organisms, produces reduced sulfur compounds for the biosynthesis of S-containing amino acids and does not lead to direct excretion of sulfide. In the dissimilatory pathway, which is restricted to obligatory anaerobic bacterial and archaeal lineages, sulfate (or sulfur) is the terminal electron acceptor of the respiratory chain producing large quantities of inorganic sulfide. Both pathways start from the activation of sulfate by reaction with ATP to form adenylyl sulfate (APS). In the assimilatory pathway APS is converted to 3'-phosphoadenylyl sulfate (PAPS) and then reduced to sulfite, and sulfite is further reduced to sulfide by the assimilatory sulfite reductase. In the dissimilatory pathway APS is directly reduced to sulfite, and sulfite is further reduced to sulfide by the dissimilatory sulfite reductase. The capacity for oxidation of sulfur is quite widespread among bacteria and archaea, comprising phototrophs and chemolithoautotrophs. The SOX (sulfur-oxidation) system is a well-known sulfur oxidation pathway and is found in both photosynthetic and non-photosynthetic sulfur-oxidizing bacteria. Green sulfur bacteria and purple sulfur bacteria carry out anoxygenic photosynthesis with reduced sulfur compounds such as sulfide and elemental sulfur, as well as thiosulfate (in some species with the SOX system), as the electron donor for photoautotrophic growth. In some chemolithoautotrophic sulfur oxidizers (such as Thiobacillus denitrificans), it has been suggested that dissimilatory sulfur reduction enzymes operate in the reverse direction, forming a sulfur oxidation pathway from sulfite to APS and then to sulfate.

Dissimilatory sulfate reduction, sulfate => H2S (module M00596, complete in this genome):
(1) Sulfate <=> Adenylyl sulfate. ATP + Sulfate <=> Diphosphate + Adenylyl sulfate (R00529, EC 2.7.7.4). Catalysed by bifunctional enzyme CysN/CysC: sat (SCD_n02987); sulfate adenylyltransferase: sat (SCD_n01725).
(2) Adenylyl sulfate <=> Sulfite. AMP + Sulfite + FAD <=> Adenylyl sulfate + FADH2 (R08553, EC 1.8.99.2). Catalysed by adenylylsulfate reductase, subunit A: aprA (SCD_n01727); adenylylsulfate reductase, subunit B: aprB (SCD_n01726).
(3) Sulfite <=> Protein-trisulfide. Protein-trisulfide + NAD+ + 3 H2O <=> Protein dithiol + Sulfite + NADH + H+ (R00861, EC 1.8.1.22). Catalysed by dissimilatory sulfite reductase alpha subunit: dsrA (SCD_n02074), dsrA (SCD_n02718); dissimilatory sulfite reductase beta subunit: dsrB (SCD_n02717); dissimilatory sulfite reductase flavoprotein subunit: dsrL (SCD_n02710).
(4) Protein-trisulfide <=> Hydrogen sulfide. Hydrogen sulfide + Protein dithiol + 2 p-Benzoquinone <=> Protein-trisulfide + 2 Hydroquinone (R13227, EC 1.8.5.10). Catalysed by [DsrC]-trisulfide reductase subunit M: dsrM (SCD_n02712); [DsrC]-trisulfide reductase subunit K: dsrK (SCD_n02711); [DsrC]-trisulfide reductase subunit J: dsrJ (SCD_n02709); [DsrC]-trisulfide reductase subunit O: dsrO (SCD_n02708); [DsrC]-trisulfide reductase subunit P: dsrP (SCD_n02707).

Further reactions:
Adenylyl sulfate => 3'-Phosphoadenylyl sulfate. ATP + Adenylyl sulfate <=> ADP + 3'-Phosphoadenylyl sulfate (R00509, EC 2.7.1.25). Catalysed by bifunctional enzyme CysN/CysC: sat.
L-Serine => O-Acetyl-L-serine. L-Serine + Acetyl-CoA <=> O-Acetyl-L-serine + CoA (R00586, EC 2.3.1.30). Catalysed by serine O-acetyltransferase: SCD_n01252.
Thiosulfate => Sulfate. Thiosulfate + 5 H2O + 8 Ferricytochrome c <=> 2 Sulfate + 8 Ferrocytochrome c + 10 H+ (R10151). Catalysed by L-cysteine S-thiosulfotransferase: soxA (SCD_n02409); L-cysteine S-thiosulfotransferase: soxX (SCD_n02412); S-sulfosulfanyl-L-cysteine sulfohydrolase: soxB (SCD_n02408); sulfur-oxidizing protein SoxY: soxY (SCD_n02411); sulfur-oxidizing protein SoxZ: soxZ (SCD_n02410).
Hydrogen sulfide => Sulfur. Hydrogen sulfide + 2 Ferricytochrome c <=> Sulfur + 2 Ferrocytochrome c + 2 H+ (R09499, EC 1.8.2.3). Catalysed by sulfide dehydrogenase [flavocytochrome c] flavoprotein chain: soxF (SCD_n00382); cytochrome subunit of sulfide dehydrogenase: soxE (SCD_n00367), soxE (SCD_n00381).
O-Succinyl-L-homoserine + Hydrogen sulfide => Succinate + L-Homocysteine. O-Succinyl-L-homoserine + Hydrogen sulfide <=> L-Homocysteine + Succinate (R01288, EC 2.5.1.48, 2.5.1.-). Catalysed by cystathionine gamma-synthase: SCD_n00147; O-succinylhomoserine sulfhydrylase: SCD_n00890.
Hydrogen sulfide => Polysulfide. n Hydrogen sulfide + n Quinone <=> Polysulfide + n Hydroquinone (R10152, EC 1.8.5.4). Catalysed by sulfide:quinone oxidoreductase: sqr (SCD_n00788), sqr (SCD_n00790).
Sulfite => Sulfate. Sulfite + Quinone + H2O <=> Sulfate + Hydroquinone (R11487, EC 1.8.5.6). Catalysed by sulfite dehydrogenase (quinone) subunit SoeA: SCD_n01209, arxA (SCD_n03116); sulfite dehydrogenase (quinone) subunit SoeB: SCD_n01210; sulfite dehydrogenase (quinone) subunit SoeC: SCD_n01211.
Methanethiol => Dimethyl sulfide. S-Adenosyl-L-methionine + Methanethiol <=> S-Adenosyl-L-homocysteine + Dimethyl sulfide (R11546, EC 2.1.1.334). Catalysed by methanethiol S-methyltransferase: SCD_n01169.
Thiosulfate => Sulfite. Thiosulfate + Cyanide ion <=> Sulfite + Thiocyanate (R01931, EC 2.8.1.1). Catalysed by thiosulfate/3-mercaptopyruvate sulfurtransferase: SCD_n02722, SCD_n03108.
L-Homoserine => O-Succinyl-L-homoserine. Succinyl-CoA + L-Homoserine <=> CoA + O-Succinyl-L-homoserine (R01777, EC 2.3.1.46). Catalysed by homoserine O-acetyltransferase/O-succinyltransferase: metX (SCD_n00086).
Trithionate + HO- + NAD+ + 2 H2O <=> 3 HSO3- + NADH + H+ (R00295, EC 1.8.1.22). Catalysed by dissimilatory sulfite reductase alpha subunit: dsrA; dissimilatory sulfite reductase beta subunit: dsrB; dissimilatory sulfite reductase flavoprotein subunit: dsrL.

Other genes on the map:
SCD_n00905: hypothetical protein [K15553]

Modules complete in this genome:
Sulfur oxidation, SOX system, thiosulfate => sulfate (M00595)
Dissimilatory sulfate reduction, sulfate => H2S (M00596)
Sulfide oxidation, sulfide => sulfur (M00985)
